Gut microbiome atlas model msp_0533: Chloroalkane and chloroalkene degradation
Organism: unclassified Roseburia (metagenomic species pangenome msp_0533)
5 reactions.
The model file names no subsystems; reactions are grouped by the subsystem or pathway that their identifiers have in BiGG, VMH, KEGG or MetaCyc, so a group may be only a fragment of its pathway.

reaction | equation | compartment | EC | gene rule | PMID
rxn03596: 1,2-Dichloroethane halidohydrolase | H2O + Dutch liquid <-> H+ + Cl- + 2-Chloroethanol | cytosol | 3.8.1.5 | - | -
rxn03668: trans-1,3-Dichloropropene chlorohydrolase | H2O + trans-1,3-Dichloropropene <-> H+ + Cl- + trans-3-Chloro-2-propene-1-ol | cytosol | 3.8.1.5 | - | -
rxn03669: cis-1,3-Dichloropropene chlorohydrolase | H2O + cis-1,3-Dichloropropene <-> H+ + Cl- + cis-3-Chloro-2-propene-1-ol | cytosol | 3.8.1.5 | - | -
rxn14089: cis-3-Chloro-2-propene-1-ol:NAD+ oxidoreductase | NAD + cis-3-Chloro-2-propene-1-ol <-> NADH + H+ + cis-3-Chloroallyl aldehyde | cytosol | 1.1.1.1 | - | -
rxn14054: trans-3-Chloro-2-propene-1-ol:NAD+ oxidoreductase | NAD + trans-3-Chloro-2-propene-1-ol <-> NADH + H+ + 3-Chloroallyl aldehyde | cytosol | 1.1.1.1 | - | -